N(7)-methylguanine-tRNA biosynthesis in Galdieria sulphuraria

Class: tRNA modification. Proteins placed by automatic annotation (unreviewed entries).

Member: tRNA (guanine(46)-N(7))-methyltransferase (EC 2.1.1.33). Genes: Gasu_43100 (M2XDR7)
  guanosine(46) in tRNA + S-adenosyl-L-methionine = N(7)-methylguanosine(46) in tRNA + S-adenosyl-L-homocysteine [RHEA:42708]
